EMBL GEMs Methylotenera versatilis 301: Vitamins and Cofactor Biosynthesis
Organism: Methylotenera versatilis 301
5 reactions and 3 genes.
The model file names no subsystems; reactions are grouped by the subsystem or pathway that their identifiers have in BiGG, VMH, KEGG or MetaCyc, so a group may be only a fragment of its pathway.

1. Hydroxymethylpyrimidine kinase (CTP)
   4-Amino-5-hydroxymethyl-2-methylpyrimidine + CTP -> 4-Amino-2-methyl-5-phosphomethylpyrimidine + CDP + H+  (cytosol)
   Genes: WP_013149425.1

2. Hydroxymethylpyrimidine kinase (UTP)
   4-Amino-5-hydroxymethyl-2-methylpyrimidine + UTP -> 4-Amino-2-methyl-5-phosphomethylpyrimidine + H+ + UDP  (cytosol)
   Genes: WP_013149425.1

3. Hydroxymethylpyrimidine kinase (GTP)
   4-Amino-5-hydroxymethyl-2-methylpyrimidine + GTP -> 4-Amino-2-methyl-5-phosphomethylpyrimidine + GDP + H+  (cytosol)
   Genes: WP_013149425.1

4. 2C-methyl-D-erythritol 2,4 cyclodiphosphate dehydratase
   2-C-methyl-D-erythritol 2,4-cyclodiphosphate + H+ + Ferredoxin (reduced form 4:2) -> 1-hydroxy-2-methyl-2-(E)-butenyl 4-diphosphate + H2O + Ferredoxin (oxidized form 4:2)  (cytosol)
   Genes: WP_041359827.1

5. Phosphopantothenate-cysteine ligase, EC 6.3.2.5
   D-4'-Phosphopantothenate + CTP + L-Cysteine -> N-((R)-4-Phosphopantothenoyl)-L-cysteine + CDP + H+ + Phosphate  (cytosol)
   Genes: WP_013147073.1

Genes: WP_013149425.1, WP_041359827.1, WP_013147073.1